Pathway: Flagellar assembly - Muriicola soli
KEGG pathway mur02040
Organism: Muriicola soli (Prokaryotes > Bacteria > Bacteroidota > Muriicola)
Genes are placed on KEGG's reference pathway by orthology. The organism may not use every step.
Class: Cellular Processes > Cell motility

Genes:
EQY75_02100: sigma-70 family RNA polymerase sigma factor [K03086]
EQY75_06375: RNA polymerase sigma factor RpoD/SigA [K03086]
rpoN (EQY75_01125): RNA polymerase sigma-54 factor [K03092]
